Organism: Rattus norvegicus (translated from human by orthology)

Regulation collected from pathway and interaction resources:
A0A0G2JSI8 regulates transcription of [this gene product] [HTRIdb; PMID 20610535]
Myc (Myc proto-oncogene protein) induces transcription of [this gene product] [DoRothEA-A, HTRI, HTRIdb, RegNetwork, TRED, DoRothEA confidence A; PMID 12695333]
Binding partners, no direction known: Krt27 [HINT, HuRI, IntAct; PMID 33961781, 32296183]

Target: Gas8
Identifier: Q499U4
Protein name: Dynein regulatory complex subunit 4